Organism: Trypanosoma cruzi marinkellei. Proteins placed by automatic annotation (unreviewed entries).

Sub-pathway: D-glyceraldehyde 3-phosphate and glycerone phosphate from D-glucose
Step 1 of 4: hexokinase (EC 2.7.1.1); glucokinase (EC 2.7.1.2). Genes: MOQ_005616 (K2MXP0)
  D-glucose + ATP = D-glucose 6-phosphate + ADP + H(+) [RHEA:17825]
  a D-hexose + ATP = a D-hexose 6-phosphate + ADP + H(+) [RHEA:22740]
  D-fructose + ATP = D-fructose 6-phosphate + ADP + H(+) [RHEA:16125]
Step 2 of 4: glucose-6-phosphate isomerase (EC 5.3.1.9). Genes: pgi (MOQ_005695, K2MTS2), Gpi (Q6RZY4), GPI (A0A1S5R6V1)
  alpha-D-glucose 6-phosphate = beta-D-fructose 6-phosphate [RHEA:11816]
Step 3 of 4: 6-phosphofructokinase (EC 2.7.1.11). Genes: pfk (MOQ_003205, K2N0K4)
  beta-D-fructose 6-phosphate + ATP = beta-D-fructose 1,6-bisphosphate + ADP + H(+) [RHEA:16109]
Step 4 of 4: fructose-bisphosphate aldolase (EC 4.1.2.13). Genes: MOQ_008571 (K2LYI4)
  beta-D-fructose 1,6-bisphosphate = D-glyceraldehyde 3-phosphate + dihydroxyacetone phosphate [RHEA:14729]

Sub-pathway: pyruvate from D-glyceraldehyde 3-phosphate
Step 1 of 5: glyceraldehyde-3-phosphate dehydrogenase (phosphorylating) (EC 1.2.1.12); glyceraldehyde-3-phosphate dehydrogenase (NAD(P)(+)) (phosphorylating) (EC 1.2.1.59). Genes: MOQ_002044 (K2NRZ9), gGAPDH (Q5ZPF4)
  D-glyceraldehyde 3-phosphate + phosphate + NAD(+) = (2R)-3-phospho-glyceroyl phosphate + NADH + H(+) [RHEA:10300]
Step 2 of 5: phosphoglycerate kinase (EC 2.7.2.3). Genes: MOQ_005961 (K2MT43), MOQ_006094 (K2N680), MOQ_002088 (K2NRX4)
  (2R)-3-phosphoglycerate + ATP = (2R)-3-phospho-glyceroyl phosphate + ADP [RHEA:14801]
Step 5 of 5: pyruvate kinase (EC 2.7.1.40). Genes: MOQ_004839 (K2MW26)
  pyruvate + ATP = phosphoenolpyruvate + ADP + H(+) [RHEA:18157]

Not placed at a step:
Other members. Genes: MOQ_002711 (K2N1P7), MOQ_003341 (K2N4D2), MOQ_006132 (K2N640)

Pathway: glycolysis (carbohydrate degradation) in Trypanosoma cruzi marinkellei.
